Manes.08G031600 targets
Manihot esculenta, PlantRegMap

Method: promoter scan with the factor's binding motif, no further support

Genes with the motif in their promoter (490):
Manes.01G009300, Manes.01G012100, Manes.01G022100, Manes.01G034400, Manes.01G047000, Manes.01G053100, Manes.01G056600, Manes.01G065100, Manes.01G066000, Manes.01G068000, Manes.01G077000, Manes.01G080000, Manes.01G083800, Manes.01G093900, Manes.01G100700, Manes.01G104300, Manes.01G106500, Manes.01G106900, Manes.01G132200, Manes.01G135500, Manes.01G140600, Manes.01G141200, Manes.01G141800, Manes.01G142300, Manes.01G145000,
Manes.01G146400, Manes.01G147100, Manes.01G154100, Manes.01G157600, Manes.01G159000, Manes.01G163100, Manes.01G173400, Manes.01G176300, Manes.01G186500, Manes.01G197000, Manes.01G199000, Manes.01G208800, Manes.01G224100, Manes.01G230800, Manes.01G233600, Manes.01G234700, Manes.01G240200, Manes.01G245900, Manes.01G248600, Manes.01G253800, Manes.01G258100, Manes.01G258200, Manes.01G269500, Manes.01G271100, Manes.01G274300,
Manes.02G000500, Manes.02G011100, Manes.02G014700, Manes.02G018800, Manes.02G029800, Manes.02G036400, Manes.02G065900, Manes.02G084700, Manes.02G095700, Manes.02G121800, Manes.02G130500, Manes.02G134700, Manes.02G135300, Manes.02G147100, Manes.02G153500, Manes.02G159900, Manes.02G166000, Manes.02G171900, Manes.02G174800, Manes.02G185100, Manes.02G198200, Manes.02G204200, Manes.02G211200, Manes.02G214600, Manes.02G215400,
Manes.02G222000, Manes.03G012200, Manes.03G017700, Manes.03G024200, Manes.03G027300, Manes.03G030200, Manes.03G040100, Manes.03G050700, Manes.03G072000, Manes.03G073400, Manes.03G082200, Manes.03G088900, Manes.03G098600, Manes.03G105800, Manes.03G108200, Manes.03G109400, Manes.03G112200, Manes.03G116200, Manes.03G117400, Manes.03G126400, Manes.03G127100, Manes.03G136600, Manes.03G136700, Manes.03G149400, Manes.03G152500,
Manes.03G156600, Manes.03G172200, Manes.03G177800, Manes.03G178000, Manes.03G179100, Manes.03G181700, Manes.03G195800, Manes.03G195900, Manes.03G201300, Manes.03G211100, Manes.03G212700, Manes.04G009300, Manes.04G014200, Manes.04G025300, Manes.04G028700, Manes.04G038600, Manes.04G050000, Manes.04G054200, Manes.04G057600, Manes.04G060600, Manes.04G066200, Manes.04G072600, Manes.04G075900, Manes.04G095800, Manes.04G100000,
Manes.04G100500, Manes.04G112200, Manes.04G117500, Manes.04G126900, Manes.04G129500, Manes.04G134300, Manes.04G137000, Manes.04G138500, Manes.04G155100, Manes.04G155600, Manes.04G158500, Manes.05G024200, Manes.05G025200, Manes.05G025500, Manes.05G033300, Manes.05G036500, Manes.05G043400, Manes.05G046300, Manes.05G051500, Manes.05G060100, Manes.05G069000, Manes.05G076800, Manes.05G085300, Manes.05G104500, Manes.05G115800,
Manes.05G116500, Manes.05G133600, Manes.05G154500, Manes.05G155700, Manes.05G159500, Manes.05G161400, Manes.05G168900, Manes.05G169600, Manes.05G181300, Manes.05G184100, Manes.05G187400, Manes.05G200700, Manes.06G003500, Manes.06G013800, Manes.06G027200, Manes.06G028300, Manes.06G036700, Manes.06G038000, Manes.06G038800, Manes.06G053800, Manes.06G085400, Manes.06G088200, Manes.06G090000, Manes.06G093500, Manes.06G098800,
Manes.06G099400, Manes.06G100100, Manes.06G111600, Manes.06G113300, Manes.06G130800, Manes.06G148600, Manes.06G149900, Manes.06G153400, Manes.06G156700, Manes.06G164600, Manes.06G165800, Manes.06G166500, Manes.06G166600, Manes.06G174700, Manes.06G174900, Manes.06G175300, Manes.06G175500, Manes.06G175800, Manes.06G178100, Manes.06G178200, Manes.07G002200, Manes.07G006200, Manes.07G010800, Manes.07G016500, Manes.07G029600,
Manes.07G055200, Manes.07G068400, Manes.07G068600, Manes.07G081400, Manes.07G084300, Manes.07G095700, Manes.07G110600, Manes.07G121400, Manes.07G124700, Manes.07G127800, Manes.08G015900, Manes.08G017400, Manes.08G019700, Manes.08G037300, Manes.08G037400, Manes.08G039300, Manes.08G062200, Manes.08G077600, Manes.08G092600, Manes.08G102300, Manes.08G114800, Manes.08G120200, Manes.08G127500, Manes.08G132800, Manes.08G149900,
Manes.08G153300, Manes.08G170500, Manes.09G010900, Manes.09G028400, Manes.09G032800, Manes.09G054500, Manes.09G061200, Manes.09G061800, Manes.09G075000, Manes.09G084300, Manes.09G088900, Manes.09G094100, Manes.09G098500, Manes.09G106000, Manes.09G119000, Manes.09G127400, Manes.09G128200, Manes.09G136700, Manes.09G140200, Manes.09G165300, Manes.09G170000, Manes.09G170800, Manes.09G172700, Manes.09G177800, Manes.10G017900,
Manes.10G022200, Manes.10G052700, Manes.10G057400, Manes.10G061000, Manes.10G064900, Manes.10G068700, Manes.10G069500, Manes.10G069600, Manes.10G069700, Manes.10G072100, Manes.10G075500, Manes.10G081500, Manes.10G089100, Manes.10G106700, Manes.10G112500, Manes.10G112700, Manes.10G118900, Manes.10G119200, Manes.10G119300, Manes.10G134100, Manes.10G136400, Manes.10G150600, Manes.11G000800, Manes.11G000900, Manes.11G006100,
Manes.11G008700, Manes.11G009500, Manes.11G027900, Manes.11G044400, Manes.11G044500, Manes.11G054100, Manes.11G061400, Manes.11G061800, Manes.11G064600, Manes.11G074000, Manes.11G074500, Manes.11G075900, Manes.11G082000, Manes.11G085300, Manes.11G094000, Manes.11G095100, Manes.11G095300, Manes.11G102400, Manes.11G123800, Manes.11G135500, Manes.11G152800, Manes.11G153300, Manes.12G012800, Manes.12G017500, Manes.12G017600,
Manes.12G024000, Manes.12G027700, Manes.12G033300, Manes.12G039700, Manes.12G046200, Manes.12G048300, Manes.12G048800, Manes.12G069800, Manes.12G072400, Manes.12G098800, Manes.12G099900, Manes.12G100000, Manes.12G129100, Manes.12G131800, Manes.12G132700, Manes.12G138600, Manes.12G140600, Manes.12G146100, Manes.12G147700, Manes.13G006200, Manes.13G009300, Manes.13G013200, Manes.13G021200, Manes.13G022200, Manes.13G026400,
Manes.13G028800, Manes.13G029100, Manes.13G030600, Manes.13G036600, Manes.13G042000, Manes.13G046800, Manes.13G046900, Manes.13G054800, Manes.13G075600, Manes.13G081400, Manes.13G085600, Manes.13G090000, Manes.13G091000, Manes.13G097800, Manes.13G107800, Manes.13G112300, Manes.13G119100, Manes.13G125900, Manes.13G126800, Manes.13G132500, Manes.13G138400, Manes.13G150200, Manes.13G155300, Manes.14G001100, Manes.14G001200,
Manes.14G005900, Manes.14G012800, Manes.14G026600, Manes.14G044400, Manes.14G044800, Manes.14G046000, Manes.14G054200, Manes.14G059700, Manes.14G060600, Manes.14G069700, Manes.14G071200, Manes.14G074300, Manes.14G087900, Manes.14G099000, Manes.14G102000, Manes.14G105400, Manes.14G112400, Manes.14G123900, Manes.14G126400, Manes.14G127300, Manes.14G141100, Manes.14G151300, Manes.14G169200, Manes.14G169300, Manes.14G169800,
Manes.14G170700, Manes.14G172900, Manes.15G004200, Manes.15G007100, Manes.15G012900, Manes.15G016700, Manes.15G024000, Manes.15G038300, Manes.15G048700, Manes.15G049000, Manes.15G049900, Manes.15G050000, Manes.15G050700, Manes.15G066800, Manes.15G072400, Manes.15G082000, Manes.15G098800, Manes.15G104800, Manes.15G115400, Manes.15G117300, Manes.15G120100, Manes.15G120300, Manes.15G135900, Manes.15G157700, Manes.15G158900,
Manes.15G160200, Manes.15G181100, Manes.16G008200, Manes.16G049200, Manes.16G057100, Manes.16G068600, Manes.16G072000, Manes.16G087500, Manes.16G089000, Manes.16G094000, Manes.16G095800, Manes.16G097600, Manes.16G104800, Manes.16G111500, Manes.16G113200, Manes.16G131100, Manes.16G135000, Manes.17G000200, Manes.17G002100, Manes.17G016200, Manes.17G026600, Manes.17G027900, Manes.17G037100, Manes.17G039000, Manes.17G042500,
Manes.17G045300, Manes.17G047400, Manes.17G047600, Manes.17G048400, Manes.17G052200, Manes.17G084700, Manes.17G090500, Manes.17G090700, Manes.17G092900, Manes.17G093000, Manes.17G093100, Manes.17G094400, Manes.17G103100, Manes.17G106500, Manes.17G106600, Manes.17G112400, Manes.17G118300, Manes.18G007900, Manes.18G008200, Manes.18G011600, Manes.18G012700, Manes.18G014700, Manes.18G014800, Manes.18G016600, Manes.18G020800,
Manes.18G026800, Manes.18G027600, Manes.18G038600, Manes.18G038700, Manes.18G055100, Manes.18G055200, Manes.18G063600, Manes.18G067400, Manes.18G068000, Manes.18G077500, Manes.18G081400, Manes.18G083900, Manes.18G084300, Manes.18G099200, Manes.18G108400, Manes.18G110500, Manes.18G112300, Manes.18G118300, Manes.S006700, Manes.S008200, Manes.S014200, Manes.S029200, Manes.S033000, Manes.S054500, Manes.S056400,
Manes.S057000, Manes.S057800, Manes.S058100, Manes.S060400, Manes.S064900, Manes.S066300, Manes.S069200, Manes.S069300, Manes.S072900, Manes.S085900, Manes.S096500, Manes.S100200, Manes.S100500, Manes.S101300, Manes.S108200
